UDP-alpha-D-glucuronate biosynthesis in Colwellia psychrerythraea

Class: Nucleotide-sugar biosynthesis. Proteins placed by automatic annotation (unreviewed entries).

Sub-pathway: UDP-alpha-D-glucuronate from UDP-alpha-D-glucose
Step 1 of 1: UDP-glucose 6-dehydrogenase (EC 1.1.1.22). Genes: ND2E_1296 (A0A099KXS1)
  UDP-alpha-D-glucose + 2 NAD(+) + H2O = UDP-alpha-D-glucuronate + 2 NADH + 3 H(+) [RHEA:23596]
